# Cell wall organisation > sporopollenin

Organism: Beta vulgaris
Source: MapMan bin assignment (PLAZA 5.0)

Cell wall organisation > sporopollenin > biosynthesis (10):
EL10Ac1g00258, EL10Ac1g00806, EL10Ac3g07379, EL10Ac4g07500, EL10Ac4g09712, EL10Ac6g13241, EL10Ac6g13515, EL10Ac6g14416, EL10Ac9g21457, EL10Ac9g21573

Cell wall organisation > sporopollenin > exine wall formation (3):
EL10Ac7g17073, EL10Ac2g02397, EL10Ac5g11563

Identifier: 21.8
Parent bin: Cell wall organisation
Child terms with annotated genes: Cell wall organisation > sporopollenin > biosynthesis (10); Cell wall organisation > sporopollenin > exine wall formation (3)
